L-leucine biosynthesis in Thermincola carboxydiphila JR

Class: Amino-acid biosynthesis. Proteins placed by automatic annotation (unreviewed entries).

Sub-pathway: L-leucine from 3-methyl-2-oxobutanoate
Step 1 of 4: 2-isopropylmalate synthase (EC 2.3.3.13). Genes: leuA (TherJR_0363, D5XAF0)
  3-methyl-2-oxobutanoate + acetyl-CoA + H2O = (2S)-2-isopropylmalate + CoA + H(+) [RHEA:21524]
Step 2 of 4: 3-isopropylmalate dehydratase (EC 4.2.1.33). Genes: leuC (TherJR_0364, D5XAF1), leuD (TherJR_0365, D5XAF2)
  (2R,3S)-3-isopropylmalate = (2S)-2-isopropylmalate [RHEA:32287]
Step 3 of 4: 3-isopropylmalate dehydrogenase (EC 1.1.1.85). Genes: leuB (TherJR_0366, D5XAF3)
  (2R,3S)-3-isopropylmalate + NAD(+) = 4-methyl-2-oxopentanoate + CO2 + NADH [RHEA:32271]
Step 4 of 4: branched-chain-amino-acid transaminase (EC 2.6.1.42). Genes: ilvE (TherJR_0358, D5XAE5)
  L-isoleucine + 2-oxoglutarate = (S)-3-methyl-2-oxopentanoate + L-glutamate [RHEA:24801]
  L-valine + 2-oxoglutarate = 3-methyl-2-oxobutanoate + L-glutamate [RHEA:24813]
  L-leucine + 2-oxoglutarate = 4-methyl-2-oxopentanoate + L-glutamate [RHEA:18321]
